D-ribose degradation in Tolypothrix bouteillei VB521301

Class: Carbohydrate metabolism. Proteins placed by automatic annotation (unreviewed entries).

Sub-pathway: D-ribose 5-phosphate from beta-D-ribopyranose
Step 2 of 2: ribokinase (EC 2.7.1.15). Genes: rbsK (DA73_0400029015, A0A0C1MYN1)
  D-ribose + ATP = D-ribose 5-phosphate + ADP + H(+) [RHEA:13697]
